Path2Models BMID000000142439: Inositol phosphate metabolism
Organism: Pseudomonas poae RE*1-1-14
13 reactions and 11 genes.
The model assigns no subsystems; reactions are grouped by the KEGG pathway of their KEGG reaction, so a group may be only a fragment of its pathway. Arrows are two-way because the pipeline did not curate directions.

reaction | equation | compartment | EC | gene rule | PMID
MNXR5115_i: D-glyceraldehyde-3-phosphate aldose-ketose-isomerase | glycerone phosphate <=> D-glyceraldehyde 3-phosphate | intracellular | 5.3.1.1 | tpiA | -
MNXR3546_i: 1D-myo-Inositol 3-phosphate phosphohydrolase | H2O + 1D-myo-inositol 3-phosphate(2-) <=> myo-inositol + phosphate | intracellular | 3.1.3.25 | suhB | -
MNXR3109_i: myo-Inositol:NAD+ 2-oxidoreductase | H(+) + NADH(2-) + 2,4,6/3,5-pentahydroxycyclohexanone <=> myo-inositol + NAD(+) | intracellular | 1.1.1.18 | iolG | -
MNXR3547_i: 1D-myo-Inositol 4-phosphate phosphohydrolase | H2O + 1D-myo-inositol 4-phosphate(2-) <=> myo-inositol + phosphate | intracellular | 3.1.3.25 | suhB | -
MNXR3542_i: 1D-myo-Inositol 1-phosphate phosphohydrolase | H2O + 1D-myo-inositol 1-phosphate(2-) <=> myo-inositol + phosphate | intracellular | 3.1.3.25 | suhB | -
MNXR3607_i: 3-Oxopropanoate:NAD+ oxidoreductase (decarboxylating, CoA-acetylating) | CoA + 3-oxopropanoate + NAD(+) <=> NADH(2-) + CO(2) + acetyl-CoA(4-) | intracellular | 1.2.1.-, 1.2.1.18, 1.2.1.27 | H045_RS10905 or H045_RS16565 or H045_RS24100 | -
MNXR5704_i: 3-Oxopropanoate:NADP+ oxidoreductase (decarboxylating, CoA-acetylating) | CO(2) + acetyl-CoA(4-) + NADPH <=> CoA + 3-oxopropanoate + NADP(+) | intracellular | 1.2.1.-, 1.2.1.18 | H045_RS10905 or H045_RS16565 or H045_RS24100 | -
MNXR36685_i: D-chiro-inositol:NAD+ oxidoreductase | H(+) + NADH(2-) + 2D-2,3,5/4,6-pentahydroxycyclohexanone <=> 1D-chiro-inositol + NAD(+) | intracellular | 1.1.1.18, 1.1.1.n6 | iolG | -
MNXR57735_i: 2,4,6/3,5-Pentahydroxycyclohexanone hydro-lyase | H(+) + 3D-3,5/4-trihydroxycyclohexane-1,2-dione + H2O <=> 2,4,6/3,5-pentahydroxycyclohexanone | intracellular | 4.2.1.44 | iolE | -
MNXR36686_i: R09952 | 2,4,6/3,5-pentahydroxycyclohexanone <=> 2D-2,3,5/4,6-pentahydroxycyclohexanone | intracellular | 5.3.99.-, 5.3.99.n1 | H045_RS10675 | -
MNXR60863_i: 3D-(3,5/4)-Trihydroxycyclohexane-1,2-dione acylhydrolase (decyclizing) | H(+) + 3D-3,5/4-trihydroxycyclohexane-1,2-dione + H2O <=> H(+) + 5-deoxy-D-glucuronate | intracellular | 3.7.1.-, 3.7.1.n2 | iolD | -
MNXR18179_i: 5-Deoxy-glucuranate isomerase | 5-dehydro-2-deoxy-D-gluconate <=> 5-deoxy-D-glucuronate | intracellular | 5.3.1.-, 5.3.1.n1 | iolB | -
MNXR8291_i: ATP:5-dehydro-2-deoxy-D-gluconate 6-phosphotransferase | H(+) + 6-phosphonato-5-dehydro-2-deoxy-D-gluconate(3-) + ADP <=> 5-dehydro-2-deoxy-D-gluconate + ATP | intracellular | 2.7.1.92 | H045_RS10690 | -

Genes: tpiA, H045_RS10905, H045_RS16565, H045_RS24100, suhB, iolG, iolE, iolD, iolB, H045_RS10690, H045_RS10675